Ubiquinone biosynthesis in Elioraea tepida MS-P2

Genome GCF_019203965.1 (Alphaproteobacteria); 6 of 9 orthologous groups present.

- UbiC, Chorismate lyase (COG3161; EC 4.1.3.40): KO353_RS04195 (WP_218286495.1, 180 aa)
  chorismate = 4-hydroxybenzoate + pyruvate
- UbiA, 4-hydroxybenzoate polyprenyltransferase (COG0382; EC 2.5.1.39): KO353_RS02775 (WP_218286248.1, 308 aa), KO353_RS14640 (WP_218285518.1, 312 aa)
  an all-trans-polyprenyl diphosphate + 4-hydroxybenzoate = a 4-hydroxy-3-(all-trans-polyprenyl)benzoate + diphosphate
- UbiH, 2-polyprenyl-6-methoxyphenol hydroxylase (COG0654; EC 1.14.13.240): KO353_RS01845 (WP_218286079.1, 538 aa), KO353_RS07530 (WP_218287082.1, 422 aa)
  a 2-(all-trans-polyprenyl)phenol + NADPH + O2 + H(+) = a 3-(all-trans-polyprenyl)benzene-1,2-diol + NADP(+) + H2O
- AarF, Probable protein kinase of UbiI (COG0661): KO353_RS11150 (WP_218284771.1, 449 aa)
- UbiG, 2-polyprenyl-6-hydroxyphenol methylase (COG2227; EC 2.1.1.222): KO353_RS01760 (WP_218286063.1, 227 aa), KO353_RS01775 (WP_218286066.1, 381 aa), KO353_RS02815 (WP_218286256.1, 234 aa), KO353_RS04660 (WP_235692024.1, 240 aa), KO353_RS05170 (WP_268906229.1, 172 aa), KO353_RS07440 (WP_218287066.1, 393 aa), KO353_RS07965 (WP_218287157.1, 574 aa), KO353_RS11445 (WP_218284836.1, 301 aa), KO353_RS12375 (WP_218285026.1, 265 aa)
  a 3-(all-trans-polyprenyl)benzene-1,2-diol + S-adenosyl-L-methionine = a 2-methoxy-6-(all-trans-polyprenyl)phenol + S-adenosyl-L-homocysteine + H(+)
- COQ7, Demethoxyubiquinone hydroxylase (COG2941; EC 1.14.99.60): KO353_RS06890 (WP_218286965.1, 190 aa), KO353_RS13595 (WP_235691882.1, 194 aa)
  a 5-methoxy-2-methyl-3-(all-trans-polyprenyl)benzene-1,4-diol + AH2 + O2 = a 3-demethylubiquinol + A + H2O
Not found in this genome: UbiD (COG0043), UbiX (COG0163), COQ4 (COG5031)
